Protein lipoylation via endogenous pathway in Xanthobacter versatilis

Class: Protein modification. Proteins placed by automatic annotation (unreviewed entries).

Sub-pathway: protein N(6)-(lipoyl)lysine from octanoyl-[acyl-carrier-protein]
Step 1 of 2: lipoyl(octanoyl) transferase (EC 2.3.1.181). Genes: lipB (Xaut_4082, A7IMR1)
  octanoyl-[ACP] + L-lysyl-[protein] = N(6)-octanoyl-L-lysyl-[protein] + holo-[ACP] + H(+) [RHEA:17665]
